Selenocysteinyl-tRNA(Sec) biosynthesis in Candidozyma haemuli

Class: Aminoacyl-tRNA biosynthesis. Proteins placed by automatic annotation (unreviewed entries).

Other members. Genes: CXQ85_001379 (A0A2V1AN11), CXQ85_000313 (A0A2V1AU46)
